Organism: Cucumis sativus
Source: MapMan bin assignment (MapMan store resource 536)

Methyltransferase (1):
csav3_6g034050

Reader (3):
csav3_1g042390, csav3_3g038920, csav3_7g031410

MapMan bin: Chromatin organisation > post-translational histone modification > histone methylation > lysine methylation > histone H3K36 methylation
Identifier: 12.3.1.1.9
Parent bin: Chromatin organisation > post-translational histone modification > histone methylation > lysine methylation
Child terms with annotated genes: Chromatin organisation > post-translational histone modification > histone methylation > lysine methylation > histone H3K36 methylation > histone H3K36 methyltransferase (SDG8) (1); Chromatin organisation > post-translational histone modification > histone methylation > lysine methylation > histone H3K36 methylation > histone H3K36 methylation reader (EML) (3)
